# Protein modification > lipidation > glycophosphatidylinositol (GPI) anchor addition > GPI pre-assembly > GPI N-acetylglucosamine transferase complex > component PIG-P

Organism: Saccharum spontaneum
Source: MapMan bin assignment (PLAZA 5.0)

Genes assigned to this bin (6):
- Sspon.05G0000760-1A
- Sspon.05G0000760-2D
- Sspon.05G0011550-1A
- Sspon.05G0011550-2B
- Sspon.05G0011550-3C
- Sspon.05G0011550-4D

Identifier: 18.3.4.1.1.4
Parent bin: Protein modification > lipidation > glycophosphatidylinositol (GPI) anchor addition > GPI pre-assembly > GPI N-acetylglucosamine transferase complex
